# Solute transport > channels > VIC superfamily > voltage-gated potassium cation channel (AKT/SKOR/GORK)

Organism: Arabidopsis thaliana
Source: MapMan bin assignment (PLAZA 5.0)

Genes assigned to this bin (9):
GORK, KAT1, KAT2, KAT3, KT1, KT2/3, KT5, SKOR, SPIK

Identifier: 24.3.2.2
Parent bin: Solute transport > channels > VIC superfamily
